Organism: Komagataeibacter swingsii. Proteins placed by automatic annotation (unreviewed entries).

Sub-pathway: L-homocysteine from O-succinyl-L-homoserine
Step 1 of 1. Genes: metZ (CFR76_11490, A0A2V4S1Y0)
  O-succinyl-L-homoserine + hydrogen sulfide = L-homocysteine + succinate [RHEA:27826]

Sub-pathway: L-homoserine from L-aspartate
Step 1 of 3: aspartate kinase (EC 2.7.2.4). Genes: CFR76_03860 (A0A2V4SF07)
  L-aspartate + ATP = 4-phospho-L-aspartate + ADP [RHEA:23776]
Step 2 of 3: aspartate-semialdehyde dehydrogenase (EC 1.2.1.11). Genes: asd (CFR76_05670, A0A2V4R6J3)
  L-aspartate 4-semialdehyde + phosphate + NADP(+) = 4-phospho-L-aspartate + NADPH + H(+) [RHEA:24284]

Sub-pathway: L-methionine from L-homocysteine (MetH route)
Step 1 of 1: methionine synthase (EC 2.1.1.13). Genes: metH (CFR76_14680, A0A2V4RLU0)
  (6S)-5-methyl-5,6,7,8-tetrahydrofolate + L-homocysteine = (6S)-5,6,7,8-tetrahydrofolate + L-methionine [RHEA:11172]

Sub-pathway: O-acetyl-L-homoserine from L-homoserine
Step 1 of 1: homoserine O-acetyltransferase (EC 2.3.1.31). Genes: metXA (CFR76_01640, A0A2V4R8Y9)
  L-homoserine + acetyl-CoA = O-acetyl-L-homoserine + CoA [RHEA:13701]

Not placed at a step:
Other members. Genes: CFR76_08635 (A0A2V4QYF2)

Pathway: L-methionine biosynthesis via de novo pathway (amino-acid biosynthesis) in Komagataeibacter swingsii.
